UDP-alpha-D-xylose biosynthesis in Gimesia panareensis

Class: Nucleotide-sugar biosynthesis. Proteins placed by automatic annotation (unreviewed entries).

Other members. Genes: Enr10x_31210 (A0A517Q869), strE (Enr10x_47340, A0A517QCN3)
